One subsystem of Gut microbiome atlas model msp_1031, a genome-scale metabolic model of unclassified Sutterella (metagenomic species pangenome msp_1031): 10 reactions.
The model file names no subsystems; reactions are grouped by the subsystem or pathway that their identifiers have in BiGG, VMH, KEGG or MetaCyc, so a group may be only a fragment of its pathway.

reaction | equation | compartment | EC | gene rule | PMID
GTP 7,8-8,9-dihydrolase (pyrophosphate-forming) | 3 H2O + GTP => PPi + Formate + H+ + 2,5-Diamino-6-(5'-phosphoribosylamino)-4-pyrimidineone | cytosol | 3.5.4.25 | - | -
2,5-Diamino-6-hydroxy-4-(5-phosphoribosylamino)-pyrimidine | H2O + H+ + 2,5-Diamino-6-(5'-phosphoribosylamino)-4-pyrimidineone => NH3 + 5-Amino-6--5-phosphoribosylaminouracil | cytosol | 3.5.4.26 | - | -
5-amino-6-(5-phosphoribitylamino)uracil:NADP+ 1'-oxidoreductase | NADPH + H+ + 5-Amino-6--5-phosphoribosylaminouracil => NADP + 5-Amino-6--5-phosphoribitylaminouracil | cytosol | 1.1.1.193 | - | -
pyrimidine phosphatase | H2O + 5-Amino-6--5-phosphoribitylaminouracil => Phosphate + H+ + 4--1-D-Ribitylamino-5-aminouracil | cytosol | 3.1.3.- | - | -
6,7-Dimethyl-8-(1-D-ribityl)lumazine:6,7-dimethyl-8-(1-D-ribityl) | 4--1-D-Ribitylamino-5-aminouracil + 3-4-dihydroxy-2-butanone4-phosphate <=> 2 H2O + Phosphate + H+ + 6-7-Dimethyl-8--1-D-ribityllumazine | cytosol | 2.5.1.9 | - | -
6,7-Dimethyl-8-(1-D-ribityl)lumazine:6,7-dimethyl-8-(1-D-ribityl) | 2 6-7-Dimethyl-8--1-D-ribityllumazine => Riboflavin + 4--1-D-Ribitylamino-5-aminouracil | cytosol | 2.5.1.9 | - | -
ATP:riboflavin 5'-phosphotransferase | ATP + Riboflavin => ADP + FMN | cytosol | 2.7.1.26 | - | -
ATP:FMN adenylyltransferase | ATP + FMN => PPi + FAD | cytosol | 2.7.7.2 | - | -
Riboflavin-5-phosphate phosphohydrolase (acid optimum) | H2O + FMN => Phosphate + H+ + Riboflavin | cytosol | 3.1.3.2 | - | -
3,4-Dihydroxy-2-butanone 4-phosphate synthase | D-Ribulose5-phosphate => Formate + H+ + 3-4-dihydroxy-2-butanone4-phosphate | cytosol | 4.1.99.12 | - | -

Subsystem: Riboflavin metabolism